A KEGG organism pathway
Organism: Billgrantia sulfidoxydans (Prokaryotes > Bacteria > other Gammaproteobacteria > Billgrantia)
Derived from the reference map by orthology, which does not show that the pathway is active here.

[Reaction sequence 1]
1) Betaine => N,N-Dimethylglycine. Betaine + NADH + H+ + Oxygen <=> N,N-Dimethylglycine + NAD+ + Formaldehyde + H2O (R13016, EC 1.14.13.251). Catalysed by glycine betaine monooxygenase A: HNO51_20335; glycine betaine monooxygenase B: HNO51_20330.
2) N,N-Dimethylglycine => Sarcosine. N,N-Dimethylglycine + 2 Oxidized ferredoxin + H2O <=> Sarcosine + Formaldehyde + 2 Reduced ferredoxin + 2 H+ (R13028, EC 1.5.7.3). Catalysed by N,N-dimethylglycine/sarcosine dehydrogenase: dgcA (HNO51_20370); N,N-dimethylglycine/sarcosine dehydrogenase ferredoxin subunit: HNO51_20365; N,N-dimethylglycine/sarcosine catabolism electron transfer flavoprotein subunit alpha: HNO51_20360; N,N-dimethylglycine/sarcosine catabolism electron transfer flavoprotein subunit beta: HNO51_20355.
3) Sarcosine => Glycine. Sarcosine + H2O + Oxygen <=> Glycine + Formaldehyde + Hydrogen peroxide (R00610, EC 1.5.3.1). Catalysed by sarcosine oxidase, subunit alpha: HNO51_01315; sarcosine oxidase, subunit beta: HNO51_01305; sarcosine oxidase, subunit delta: HNO51_01310; sarcosine oxidase, subunit gamma: soxG (HNO51_01320). Alternatively: Sarcosine + Tetrahydrofolate + Oxygen <=> Glycine + 5,10-Methylenetetrahydrofolate + Hydrogen peroxide (R12967, EC 1.5.3.24). Catalysed by sarcosine oxidase, subunit alpha: HNO51_01315; sarcosine oxidase, subunit beta: HNO51_01305; sarcosine oxidase, subunit delta: HNO51_01310; sarcosine oxidase, subunit gamma: soxG. Alternatively: Sarcosine + 2 Oxidized ferredoxin + H2O <=> Glycine + Formaldehyde + 2 Reduced ferredoxin + 2 H+ (R13029, EC 1.5.7.3). Catalysed by N,N-dimethylglycine/sarcosine dehydrogenase: dgcA; N,N-dimethylglycine/sarcosine dehydrogenase ferredoxin subunit: HNO51_20365; N,N-dimethylglycine/sarcosine catabolism electron transfer flavoprotein subunit alpha: HNO51_20360; N,N-dimethylglycine/sarcosine catabolism electron transfer flavoprotein subunit beta: HNO51_20355.
4) Glycine <=> L-Serine. 5,10-Methylenetetrahydrofolate + Glycine + H2O <=> Tetrahydrofolate + L-Serine (R00945, EC 2.1.2.1). Catalysed by glycine hydroxymethyltransferase: HNO51_01300, HNO51_15365.
5) L-Serine => Pyruvate. L-Serine <=> Pyruvate + Ammonia (R00220, EC 4.3.1.17, 4.3.1.19). Catalysed by L-serine dehydratase: HNO51_04915; threonine dehydratase: ilvA (HNO51_00095), HNO51_08560, eutB (HNO51_15740).

[Reaction sequence 2]
1) L-Aspartate => 4-Phospho-L-aspartate. ATP + L-Aspartate <=> ADP + 4-Phospho-L-aspartate (R00480, EC 2.7.2.4). Catalysed by aspartate kinase: HNO51_02825, HNO51_19860.
2) 4-Phospho-L-aspartate => L-Aspartate 4-semialdehyde. L-Aspartate 4-semialdehyde + Orthophosphate + NADP+ <=> 4-Phospho-L-aspartate + NADPH + H+ (R02291, EC 1.2.1.11). Catalysed by aspartate-semialdehyde dehydrogenase: asd (HNO51_12655).
3) L-Aspartate 4-semialdehyde <=> L-Homoserine. L-Homoserine + NAD+ <=> L-Aspartate 4-semialdehyde + NADH + H+ (R01773, EC 1.1.1.3). Catalysed by homoserine dehydrogenase: HNO51_02245. Alternatively: L-Homoserine + NADP+ <=> L-Aspartate 4-semialdehyde + NADPH + H+ (R01775, EC 1.1.1.3). Catalysed by homoserine dehydrogenase: HNO51_02245.
4) L-Homoserine => O-Phospho-L-homoserine. ATP + L-Homoserine <=> ADP + O-Phospho-L-homoserine (R01771, EC 2.7.1.39). Catalysed by homoserine kinase type II: HNO51_19390.
5) O-Phospho-L-homoserine => L-Threonine. O-Phospho-L-homoserine + H2O <=> L-Threonine + Orthophosphate (R01466, EC 4.2.3.1). Catalysed by threonine synthase: HNO51_02250.

[Reaction sequence 3]
1) L-Aspartate => 4-Phospho-L-aspartate. Reaction R00480 (HNO51_02825, HNO51_19860), as in step 1 of reaction sequence 2.
2) 4-Phospho-L-aspartate => L-Aspartate 4-semialdehyde. Reaction R02291 (asd), as in step 2 of reaction sequence 2.
3) L-Aspartate 4-semialdehyde => L-2,4-Diaminobutanoate. L-Glutamate + L-Aspartate 4-semialdehyde <=> 2-Oxoglutarate + L-2,4-Diaminobutanoate (R06977, EC 2.6.1.76). Catalysed by diaminobutyrate-2-oxoglutarate transaminase: ectB (HNO51_10670); L-2,4-diaminobutyrate transaminase: HNO51_15745.
4) L-2,4-Diaminobutanoate => N(gamma)-Acetyldiaminobutyrate. L-2,4-Diaminobutanoate + Acetyl-CoA <=> N(gamma)-Acetyldiaminobutyrate + CoA (R06978, EC 2.3.1.178). Catalysed by L-2,4-diaminobutyric acid acetyltransferase: ectA (HNO51_10675).
5) N(gamma)-Acetyldiaminobutyrate => Ectoine. N(gamma)-Acetyldiaminobutyrate <=> H2O + Ectoine (R06979, EC 4.2.1.108). Catalysed by L-ectoine synthase: HNO51_10665.

[Reaction sequence 4]
1) Ectoine => N(alpha)-Acetyl-L-2,4-diaminobutyrate. Ectoine + H2O <=> N(alpha)-Acetyl-L-2,4-diaminobutyrate (R09800, EC 3.5.4.44). Catalysed by ectoine hydrolase: doeA (HNO51_15785).
2) N(alpha)-Acetyl-L-2,4-diaminobutyrate => L-2,4-Diaminobutanoate. N(alpha)-Acetyl-L-2,4-diaminobutyrate + H2O <=> L-2,4-Diaminobutanoate + Acetate (R09801, EC 3.5.1.125). Catalysed by N2-acetyl-L-2,4-diaminobutanoate deacetylase: doeB (HNO51_15780).
3) L-2,4-Diaminobutanoate => L-Aspartate 4-semialdehyde. Reaction R06977 (ectB, HNO51_15745), as in step 3 of reaction sequence 3.
4) L-Aspartate 4-semialdehyde => L-Aspartate. L-Aspartate 4-semialdehyde + NAD+ + H2O <=> L-Aspartate + NADH + H+ (R09805, EC 1.2.1.-). Catalysed by aspartate-semialdehyde dehydrogenase: HNO51_15750.

[Reaction sequence 5]
1) 3-Phospho-D-glycerate <=> 3-Phosphonooxypyruvate. 3-Phospho-D-glycerate + NAD+ <=> 3-Phosphonooxypyruvate + NADH + H+ (R01513, EC 1.1.1.95). Catalysed by D-3-phosphoglycerate dehydrogenase / 2-oxoglutarate reductase: serA (HNO51_00435), HNO51_16885.
2) 3-Phosphonooxypyruvate <=> O-Phospho-L-serine. O-Phospho-L-serine + 2-Oxoglutarate <=> 3-Phosphonooxypyruvate + L-Glutamate (R04173, EC 2.6.1.52). Catalysed by phosphoserine aminotransferase: serC (HNO51_11670), serC (HNO51_15980).
3) O-Phospho-L-serine => L-Serine. O-Phospho-L-serine + H2O <=> L-Serine + Orthophosphate (R00582, EC 3.1.3.3). Catalysed by phosphoserine phosphatase: serB (HNO51_14675).

[Reaction sequence 6]
1) Choline => Betaine aldehyde. Choline + Acceptor <=> Betaine aldehyde + Reduced acceptor (R01025, EC 1.1.99.1). Catalysed by choline dehydrogenase: betA (HNO51_13605).
2) Betaine aldehyde => Betaine. Betaine aldehyde + NAD+ + H2O <=> Betaine + NADH + 2 H+ (R02565, EC 1.2.1.8). Catalysed by betaine-aldehyde dehydrogenase: HNO51_10000, betB (HNO51_13600). Alternatively: Betaine aldehyde + NADP+ + H2O <=> Betaine + NADPH + 2 H+ (R02566, EC 1.2.1.8). Catalysed by betaine-aldehyde dehydrogenase: HNO51_10000, betB.

[Reaction sequence 7]
1) Glycine + Lipoylprotein <=> [Protein]-S8-aminomethyldihydrolipoyllysine + CO2 (R03425, EC 1.4.4.2). Catalysed by glycine cleavage system P protein (glycine dehydrogenase): gcvP (HNO51_11100).
2) [Protein]-S8-aminomethyldihydrolipoyllysine + Tetrahydrofolate <=> Dihydrolipoylprotein + 5,10-Methylenetetrahydrofolate + Ammonia (R04125, EC 2.1.2.10). Catalysed by glycine cleavage system T protein (aminomethyltransferase): gcvT (HNO51_11085).
3) Dihydrolipoylprotein => Lipoylprotein. Dihydrolipoylprotein + NAD+ <=> Lipoylprotein + NADH + H+ (R03815, EC 1.8.1.4). Catalysed by dihydrolipoyl dehydrogenase: HNO51_03375, lpdA (HNO51_06530).
4) From the substrate of step 2: Glycine + Tetrahydrofolate => Ammonia + 5,10-Methylenetetrahydrofolate. Glycine + Tetrahydrofolate + NAD+ <=> 5,10-Methylenetetrahydrofolate + Ammonia + CO2 + NADH + H+ (R01221, EC 1.4.1.27). Catalysed by glycine cleavage system P protein (glycine dehydrogenase): gcvP; dihydrolipoyl dehydrogenase: HNO51_03375, lpdA; glycine cleavage system T protein (aminomethyltransferase): gcvT; glycine cleavage system H protein: gcvH (HNO51_11095).

[Further reactions]
  Ectoine => 5-Hydroxyectoine. Ectoine + 2-Oxoglutarate + Oxygen <=> 5-Hydroxyectoine + Succinate + CO2 (R08050, EC 1.14.11.55). Catalysed by ectoine hydroxylase: thpD (HNO51_14005), thpD (HNO51_19405).
  5-Hydroxyectoine <=> (2S,3S)-2-Acetamido-3-hydroxy-4-aminobutyrate. 5-Hydroxyectoine + H2O <=> (2S,3S)-2-Acetamido-3-hydroxy-4-aminobutyrate (R13638, EC 3.5.4.44). Catalysed by ectoine hydrolase: doeA.
  (2S,3S)-2-Acetamido-3-hydroxy-4-aminobutyrate => 4-Amino-L-allothreonine. (2S,3S)-2-Acetamido-3-hydroxy-4-aminobutyrate + H2O <=> 4-Amino-L-allothreonine + Acetate (R13639, EC 3.5.1.125). Catalysed by N2-acetyl-L-2,4-diaminobutanoate deacetylase: doeB.
  Glycine <=> L-2-Amino-3-oxobutanoic acid. Acetyl-CoA + Glycine <=> CoA + L-2-Amino-3-oxobutanoic acid (R00371, EC 2.3.1.29). Catalysed by glycine C-acetyltransferase: kbl (HNO51_17330).
  Glycine <=> Glyoxylate. Glycine + 2-Oxoglutarate <=> Glyoxylate + L-Glutamate (R00372, EC 2.6.1.44). Catalysed by alanine-glyoxylate transaminase / serine-glyoxylate transaminase / serine-pyruvate transaminase: HNO51_16330.
  Creatine => Sarcosine. Creatine + H2O <=> Sarcosine + Urea (R01566, EC 3.5.3.3). Catalysed by creatinase: HNO51_01270.
  L-Threonine => 2-Oxobutanoate. L-Threonine <=> 2-Oxobutanoate + Ammonia (R00996, EC 4.3.1.19). Catalysed by threonine dehydratase: ilvA, HNO51_08560, eutB.
  L-Threonine => L-2-Amino-3-oxobutanoic acid. L-Threonine + NAD+ <=> L-2-Amino-3-oxobutanoic acid + NADH + H+ (R01465, EC 1.1.1.103). Catalysed by threonine 3-dehydrogenase: tdh (HNO51_17325).
  L-Serine <=> Hydroxypyruvate. L-Serine + Pyruvate <=> Hydroxypyruvate + L-Alanine (R00585, EC 2.6.1.51). Catalysed by alanine-glyoxylate transaminase / serine-glyoxylate transaminase / serine-pyruvate transaminase: HNO51_16330.
  L-Serine <=> Glycine. L-Serine + Glyoxylate <=> Hydroxypyruvate + Glycine (R00588, EC 2.6.1.45). Catalysed by alanine-glyoxylate transaminase / serine-glyoxylate transaminase / serine-pyruvate transaminase: HNO51_16330.
  L-Serine <=> D-Serine (R00589, EC 5.1.1.10). Catalysed by amino-acid racemase: HNO51_03570.
  L-Serine => Phosphatidylserine. CDP-diacylglycerol + L-Serine <=> CMP + Phosphatidylserine (R01800, EC 2.7.8.8). Catalysed by CDP-diacylglycerol---serine O-phosphatidyltransferase: pssA (HNO51_18455).
  L-Serine => L-Tryptophan. L-Serine + Indoleglycerol phosphate <=> L-Tryptophan + D-Glyceraldehyde 3-phosphate + H2O (R02722, EC 4.2.1.20). Catalysed by tryptophan synthase alpha chain: HNO51_03835, HNO51_12630; tryptophan synthase beta chain: trpB (HNO51_03840), trpB (HNO51_12635).
  D-Glycerate <=> Hydroxypyruvate. D-Glycerate + NAD+ <=> Hydroxypyruvate + NADH + H+ (R01388, EC 1.1.1.29, 1.1.1.81). Catalysed by glycerate dehydrogenase: HNO51_10805; glyoxylate/hydroxypyruvate reductase: HNO51_15795.
  D-Glycerate <=> Hydroxypyruvate. D-Glycerate + NADP+ <=> Hydroxypyruvate + NADPH + H+ (R01392, EC 1.1.1.79, 1.1.1.81). Catalysed by glyoxylate/hydroxypyruvate reductase: HNO51_15795.
  D-Glycerate => 2-Phospho-D-glycerate. D-Glycerate + ATP <=> 2-Phospho-D-glycerate + ADP (R08572, EC 2.7.1.165). Catalysed by glycerate 2-kinase: HNO51_16155.
  2-Phospho-D-glycerate <=> 3-Phospho-D-glycerate (R01518, EC 5.4.2.12). Catalysed by 2,3-bisphosphoglycerate-independent phosphoglycerate mutase: HNO51_00145.

[Compounds on the reference map, across all species]
CO2; Ammonia; Pyruvate; Glycine; Glyoxylate; L-Aspartate; L-Serine; L-Tryptophan; L-Cysteine; Tetrahydrofolate; 2-Oxobutanoate; Choline; 5,10-Methylenetetrahydrofolate; Hydroxypyruvate; L-Threonine; 3-Phospho-D-glycerate; Sarcosine; D-Glycerate; L-Homoserine; Creatine; 5-Aminolevulinate; L-Aspartate 4-semialdehyde; Methylglyoxal; Betaine aldehyde; Guanidinoacetate; 2-Phospho-D-glycerate; Betaine; D-Serine; 1,3-Diaminopropane; O-Phospho-L-serine; N,N-Dimethylglycine; O-Phospho-L-homoserine; [Protein]-S8-aminomethyldihydrolipoyllysine; Aminoacetone; Lipoylprotein; L-Cystathionine; Phosphatidylserine; Dihydrolipoylprotein; 4-Phospho-L-aspartate; (R)-1-Aminopropan-2-ol; 3-Phosphonooxypyruvate; L-2,4-Diaminobutanoate; L-2-Amino-3-oxobutanoic acid; L-Allothreonine; Ectoine; N(gamma)-Acetyldiaminobutyrate; 5-Hydroxyectoine; N(alpha)-Acetyl-L-2,4-diaminobutyrate

Name of this pathway: Glycine, serine and threonine metabolism - Billgrantia sulfidoxydans
KEGG pathway hsx00260
Class: Metabolism > Amino acid metabolism

Serine is derived from 3-phospho-D-glycerate, an intermediate of glycolysis, and glycine is derived from serine. Threonine is an essential amino acid, which animals cannot synthesize. In bacteria and plants, threonine is derived from aspartate.

[Modules complete in this genome]
  Serine biosynthesis, glycerate-3P => serine (M00020)
  Ectoine biosynthesis, aspartate => ectoine (M00033)
  Threonine biosynthesis, aspartate => homoserine => threonine (M00018)
  Betaine biosynthesis, choline => betaine (M00555)
  Glycine cleavage system (M00621)
  Betaine degradation, bacteria, betaine => pyruvate (M00975)
  Ectoine degradation, ectoine => aspartate (M00919)

[Related pathways]
  Glycolysis / Gluconeogenesis; Citrate cycle (TCA cycle); Purine metabolism; Alanine, aspartate and glutamate metabolism; Cysteine and methionine metabolism; Valine, leucine and isoleucine biosynthesis; Lysine biosynthesis; Arginine and proline metabolism; Cyanoamino acid metabolism; D-Amino acid metabolism; Glycerophospholipid metabolism; Pyruvate metabolism; Glyoxylate and dicarboxylate metabolism; Propanoate metabolism; Methane metabolism; Porphyrin metabolism; Sulfur metabolism
